Aminoacyl-tRNA synthetases in Bryobacterales bacterium F-183

Genome GCA_016865505.2 (Acidobacteriota); 23 of 26 orthologous groups present.

- AlaS, Alanyl-tRNA synthetase (COG0013; EC 6.1.1.7): F183_A41990 (BDC51884.1, 868 aa)
- AsnS, Aspartyl/asparaginyl-tRNA synthetase (COG0017; EC 6.1.1.22): F183_A46720 (BDC52357.1, 465 aa)
- ArgS, Arginyl-tRNA synthetase (COG0018; EC 6.1.1.19): F183_A43670 (BDC52052.1, 649 aa)
- AspS, Aspartyl-tRNA synthetase (COG0173; EC 6.1.1.12): F183_A17510 (BDC49435.1, 597 aa)
- CysS, Cysteinyl-tRNA synthetase (COG0215; EC 6.1.1.16): F183_A40080 (BDC51693.1, 466 aa)
- GatA, Asp-tRNAAsn/Glu-tRNAGln amidotransferase A subunit or related amidase (COG0154; EC 6.3.5.7): F183_A01440 (BDC47828.1, 481 aa), F183_A03480 (BDC48032.1, 479 aa), F183_A22310 (BDC49915.1, 452 aa), F183_A28390 (BDC50523.1, 452 aa), F183_A30560 (BDC50740.1, 496 aa), F183_A32630 (BDC50947.1, 480 aa), F183_A34900 (BDC51174.1, 510 aa), F183_A36810 (BDC51365.1, 523 aa), F183_A37490 (BDC51433.1, 468 aa), F183_A37880 (BDC51472.1, 516 aa)
- GatB, Asp-tRNAAsn/Glu-tRNAGln amidotransferase B subunit (COG0064): F183_A32170 (BDC50901.1, 481 aa)
- GatC, Asp-tRNAAsn/Glu-tRNAGln amidotransferase C subunit (COG0721): F183_A32640 (BDC50948.1, 100 aa)
- GlyS, Glycyl-tRNA synthetase beta subunit (COG0751; EC 6.1.1.14): F183_A52650 (BDC52950.1, 657 aa)
- GlyQ, Glycyl-tRNA synthetase alpha subunit (COG0752; EC 6.1.1.14): F183_A52640 (BDC52949.1, 294 aa)
- HisS, Histidyl-tRNA synthetase (COG0124; EC 6.1.1.21): F183_A43030 (BDC51988.1, 487 aa)
- IleS, Isoleucyl-tRNA synthetase (COG0060; EC 6.1.1.5): F183_A43810 (BDC52066.1, 937 aa)
- LeuS, Leucyl-tRNA synthetase (COG0495; EC 6.1.1.4): F183_A39250 (BDC51610.1, 820 aa)
- LysU, Lysyl-tRNA synthetase (class II) (COG1190; EC 6.1.1.6): F183_A23190 (BDC50003.1, 520 aa)
- MetG, Methionyl-tRNA synthetase (COG0143; EC 6.1.1.10): F183_A18190 (BDC49503.1, 645 aa)
- PheS, Phenylalanyl-tRNA synthetase alpha subunit (COG0016; EC 6.1.1.20): F183_A02060 (BDC47890.1, 343 aa)
- PheT, Phenylalanyl-tRNA synthetase beta subunit (COG0072; EC 6.1.1.20): F183_A02070 (BDC47891.1, 771 aa)
- ProS, Prolyl-tRNA synthetase (COG0442; EC 6.1.1.15): F183_A02360 (BDC47920.1, 567 aa)
- SerS, Seryl-tRNA synthetase (COG0172; EC 6.1.1.11): F183_A42990 (BDC51984.1, 427 aa)
- TrpS, Tryptophanyl-tRNA synthetase (COG0180; EC 6.1.1.2): F183_A32920 (BDC50976.1, 328 aa)
- TyrS, Tyrosyl-tRNA synthetase (COG0162; EC 6.1.1.1): F183_A05690 (BDC48253.1, 397 aa)
- ThrS, Threonyl-tRNA synthetase (COG0441; EC 6.1.1.3): F183_A43750 (BDC52060.1, 643 aa)
- ValS, Valyl-tRNA synthetase (COG0525; EC 6.1.1.9): F183_A08450 (BDC48529.1, 864 aa)
Not found in this genome: GRS1 (COG0423), LysS (COG1384), SepRS (COG2024)
